Organism: Zostera marina
Source: MapMan bin assignment (PLAZA 5.0)

Genes assigned to this bin (2):
- Zosma03g17610
- Zosma05g29840

MapMan bin: External stimuli response > light > red/far red light > substrate adaptor module of CUL4-DDB1 ubiquitin ligase complex > component COP1
Identifier: 26.1.1.3.1
Parent bin: External stimuli response > light > red/far red light > substrate adaptor module of CUL4-DDB1 ubiquitin ligase complex
